One subsystem of Gut microbiome atlas model msp_0786, a genome-scale metabolic model of unclassified Muribaculaceae (metagenomic species pangenome msp_0786): 7 reactions.
The model file names no subsystems; reactions are grouped by the subsystem or pathway that their identifiers have in BiGG, VMH, KEGG or MetaCyc, so a group may be only a fragment of its pathway.

reaction | equation | compartment | EC | gene rule | PMID
ATP:pyridoxal 5'-phosphotransferase | ATP + Pyridoxal -> ADP + Pyridoxal phosphate | cytosol | 2.7.1.35 | - | -
4-phospho-D-erythronate:NAD+ 2-oxidoreductase | NAD + 4-Phosphoerythronate <-> NADH + H+ + 2-Oxo-3-hydroxy-4-phosphobutanoate | cytosol | 1.1.1.290 | - | -
O-Phospho-4-hydroxy-L-threonine:2-oxoglutarate aminotransferase | 2-Oxoglutarate + 4-(Phosphonooxy)-threonine <-> L-Glutamate + 2-Oxo-3-hydroxy-4-phosphobutanoate | cytosol | 2.6.1.52 | - | -
O-Phospho-4-hydroxy-L-threonine phospho-lyase (adding water) | H2O + 4-(Phosphonooxy)-threonine -> Phosphate + H+ + 4-Hydroxy-L-threonine | cytosol | 4.2.3.1 | - | -
NAD-dependent threonine 4-phosphate dehydrogenase | NAD + 4-(Phosphonooxy)-threonine <-> NADH + H+ + 2-Amino-3-oxo-4-phosphonooxybutyrate | cytosol | 1.1.1.262 | - | -
rxn05116 | H+ + 2-Amino-3-oxo-4-phosphonooxybutyrate -> CO2 + 3-Amino-2-oxopropyl phosphate | cytosol | - | - | -
pyridoxine 5'-phosphate synthase | 1-deoxy-D-xylulose5-phosphate + 3-Amino-2-oxopropyl phosphate -> 2 H2O + Phosphate + 2 H+ + Pyridoxine phosphate | cytosol | 2.6.99.2 | - | -

Subsystem: Vitamin B6 metabolism